Organism: Olea europaea
Source: MapMan bin assignment (PLAZA 5.0)

Genes assigned to this bin (1):
- Oeu049922.1

MapMan bin: RNA processing > ribonuclease activities > RNA-dependent RNase P complex > component POP1
Identifier: 16.6.3.1
Parent bin: RNA processing > ribonuclease activities > RNA-dependent RNase P complex
